Beta-alanine biosynthesis in Dictyocaulus viviparus

Class: Amino-acid biosynthesis. Proteins placed by automatic annotation (unreviewed entries).

Other members. Genes: DICVIV_07854 (A0A0D8XQL4)
